Organism: Prodigiosinella LS101, genome GCF_030388725.1 (Gammaproteobacteria); 10 of 10 orthologous groups of one pathway present.

- PyrB, Asparta (COG0540; Hte carbamoyltransferase, catalytic subunit): PCO85_RS20365 (WP_290180721.1, 311 aa)
- PyrC, Dihydroorotase (COG0418; EC 3.5.2.3): PCO85_RS12750 (WP_290183164.1, 347 aa)
- AllB, Dihydroorotase (COG0044; EC 3.5.2.3): PCO85_RS00750 (WP_290181192.1, 483 aa)
- PyrD, Dihydroorotate dehydrogenase (COG0167; EC 1.3.5.2): PCO85_RS00745 (WP_290181191.1, 437 aa), PCO85_RS12470 (WP_290179289.1, 335 aa)
- PyrE, Orotate phosphoribosyltransferase (COG0461; EC 2.4.2.10): PCO85_RS00520 (WP_290181151.1, 213 aa)
- PyrF, Orotidine-5'-phosphate decarboxylase (COG0284; EC 4.1.1.23): PCO85_RS12185 (WP_290179245.1, 244 aa)
- Adk, Adenylate kinase (COG0563; EC 2.7.4.3): PCO85_RS06655 (WP_290182080.1, 214 aa)
- PyrH, Uridylate kinase (COG0528; EC 2.7.4.22): PCO85_RS06010 (WP_021014874.1, 243 aa)
- Ndk, Nucleoside diphosphate kinase (COG0105; EC 2.7.4.6): PCO85_RS16485 (WP_021016900.1, 143 aa)
- PyrG, CTP synthase (UTP-ammonia lyase) (COG0504; EC 6.3.4.2): PCO85_RS01535 (WP_290181306.1, 231 aa), PCO85_RS18225 (WP_021017534.1, 545 aa)

Pathway or system: Pyrimidine biosynthesis.
